MapMan bin: Protein homeostasis > proteolysis > serine-type peptidase activities > chloroplast Clp-type protease complex
Species: Carica papaya
Database: MapMan bin assignment (PLAZA 5.0)
Identifier: 19.4.2.9
Parent bin: Protein homeostasis > proteolysis > serine-type peptidase activities
Child terms with annotated genes: Protein homeostasis > proteolysis > serine-type peptidase activities > chloroplast Clp-type protease complex > proteolytic core component ClpP1/3-6 (3); Protein homeostasis > proteolysis > serine-type peptidase activities > chloroplast Clp-type protease complex > non-proteolytic core component ClpR (3); Protein homeostasis > proteolysis > serine-type peptidase activities > chloroplast Clp-type protease complex > plant-specific stabilizing component ClpT (1); Protein homeostasis > proteolysis > serine-type peptidase activities > chloroplast Clp-type protease complex > chaperone component ClpD (1); Protein homeostasis > proteolysis > serine-type peptidase activities > chloroplast Clp-type protease complex > adaptor component ClpS (1); Protein homeostasis > proteolysis > serine-type peptidase activities > chloroplast Clp-type protease complex > adaptor component ClpF (1)

Protein homeostasis > proteolysis > serine-type peptidase activities > chloroplast Clp-type protease complex > proteolytic core component ClpP1/3-6 (3):
- Cpa.g.sc116.12
- Cpa.g.sc3461.1
- Cpa.g.sc62.130

Protein homeostasis > proteolysis > serine-type peptidase activities > chloroplast Clp-type protease complex > non-proteolytic core component ClpR (3):
- Cpa.g.sc643.1
- Cpa.g.sc48.94
- Cpa.g.sc106.60

Protein homeostasis > proteolysis > serine-type peptidase activities > chloroplast Clp-type protease complex > plant-specific stabilizing component ClpT (1):
Cpa.g.sc3.268

Protein homeostasis > proteolysis > serine-type peptidase activities > chloroplast Clp-type protease complex > chaperone component ClpD (1):
- Cpa.g.sc13.205

Protein homeostasis > proteolysis > serine-type peptidase activities > chloroplast Clp-type protease complex > adaptor component ClpS (1):
Cpa.g.sc1.209

Protein homeostasis > proteolysis > serine-type peptidase activities > chloroplast Clp-type protease complex > adaptor component ClpF (1):
Cpa.g.sc1.87
